Organism: Rugamonas DEMB1, genome GCF_029834475.1 (Betaproteobacteria); 11 of 12 orthologous groups of one pathway present.

- ModA, ABC-type molybdate transport system, periplasmic component (COG0725): QC826_RS19055 (WP_279761974.1, 257 aa)
- ModB, ABC-type molybdate transport system, permease component (COG4149): QC826_RS19050 (WP_245774268.1, 239 aa)
- MoaA, GTP 3',8-cyclase MoaA (COG2896; EC 4.1.99.22): QC826_RS05235 (WP_279764697.1, 369 aa)
- MoaC, Molybdenum cofactor biosynthesis enzyme MoaC (COG0315; EC 4.6.1.17): QC826_RS01555 (WP_279764108.1, 170 aa)
- MoaE, Molybdopterin synthase catalytic subunit MoaE (COG0314; EC 2.8.1.12): QC826_RS09105 (WP_279765278.1, 160 aa)
- MoaD, Molybdopterin synthase sulfur carrier subunit MoaD (COG1977; EC 2.8.1.12): QC826_RS12575 (WP_279765915.1, 85 aa)
- MobA, Molybdopterin-guanine dinucleotide biosynthesis protein A (COG0746; EC 2.7.7.77): QC826_RS05230 (WP_279764696.1, 632 aa)
- MobB, Molybdopterin-guanine dinucleotide biosynthesis adapter protein (COG1763): QC826_RS22160 (WP_279762471.1, 180 aa)
- ThiF, Molybdopterin biosynthesis adenylyltransferase (COG0476; EC 2.7.7.80): QC826_RS06120 (WP_279764822.1, 245 aa), QC826_RS28080 (WP_279763358.1, 253 aa)
- MoeA, Molybdopterin Mo-transferase (COG0303; EC 2.10.1.1): QC826_RS05230 (WP_279764696.1, 632 aa), QC826_RS12570 (WP_279765914.1, 408 aa)
- MoaB, Molybdopterin adenylyltransferase MoaB/MogA (COG0521; EC 2.7.7.75): QC826_RS02095 (WP_279766362.1, 196 aa)
Not found in this genome: ModC (COG4148)

Pathway or system: Molybdopterin biosynthesis.
